Pyridoxal 5'-phosphate biosynthesis in Mumia zhuanghuii

Class: Cofactor biosynthesis. Proteins placed by automatic annotation (unreviewed entries).

Member: pyridoxal 5'-phosphate synthase (glutamine hydrolyzing) (EC 4.3.3.6). Genes: pdxS (FHE65_25435, A0A5C4M8L0), pdxS (FE697_006620, A0A5Q6RYX8)
  aldehydo-D-ribose 5-phosphate + D-glyceraldehyde 3-phosphate + L-glutamine = pyridoxal 5'-phosphate + L-glutamate + phosphate + 3 H2O + H(+) [RHEA:31507]
Member: pyridoxal 5'-phosphate synthase (glutamine hydrolyzing) (EC 4.3.3.6); glutaminase (EC 3.5.1.2). Genes: pdxT (FHE65_25425, A0A5C4MDA6), pdxT (FE697_006610, A0A5Q6RZ98)
  aldehydo-D-ribose 5-phosphate + D-glyceraldehyde 3-phosphate + L-glutamine = pyridoxal 5'-phosphate + L-glutamate + phosphate + 3 H2O + H(+) [RHEA:31507]
  L-glutamine + H2O = L-glutamate + NH4(+) [RHEA:15889]
